Heme O biosynthesis in Pseudonocardia alni

Class: Porphyrin-containing compound metabolism. Proteins placed by automatic annotation (unreviewed entries).

Sub-pathway: heme O from protoheme
Step 1 of 1: heme o synthase (EC 2.5.1.141). Genes: ctaB (HDA37_005478, A0A852W8A0)
  heme b + (2E,6E)-farnesyl diphosphate + H2O = Fe(II)-heme o + diphosphate [RHEA:28070]
